Organism: Salegentibacter agarivorans. Proteins placed by automatic annotation (unreviewed entries).

Sub-pathway: FMN from riboflavin (ATP route)
Step 1 of 1: riboflavin kinase (EC 2.7.1.26); FAD synthase (EC 2.7.7.2). Genes: SAMN04488033_12944 (A0A1I2PBD4)
  riboflavin + ATP = FMN + ADP + H(+) [RHEA:14357]
  FMN + ATP + H(+) = FAD + diphosphate [RHEA:17237]

Pathway: FMN biosynthesis (cofactor biosynthesis) in Salegentibacter agarivorans.
